Fatty acid degradation - Oenococcus oeni
KEGG pathway ooe00071
Organism: Oenococcus oeni (Prokaryotes > Bacteria > Bacilli > Oenococcus)
Genes are placed on KEGG's reference pathway by orthology. The organism may not use every step.
Class: Metabolism > Lipid metabolism

Reactions
- 3-Oxohexanoyl-CoA <=> Butanoyl-CoA + Acetyl-CoA. Acetyl-CoA + Butanoyl-CoA <=> CoA + 3-Oxohexanoyl-CoA (R01177, EC 2.3.1.9). Catalysed by acetyl-CoA C-acetyltransferase: OEOE_0529.
- Acetoacetyl-CoA <=> Acetyl-CoA. 2 Acetyl-CoA <=> CoA + Acetoacetyl-CoA (R00238, EC 2.3.1.9). Catalysed by acetyl-CoA C-acetyltransferase: OEOE_0529.
- Primary alcohol <=> Aldehyde. Primary alcohol + NAD+ <=> Aldehyde + NADH + H+ (R00623, EC 1.1.1.1). Catalysed by acetaldehyde dehydrogenase / alcohol dehydrogenase: OEOE_1248; alcohol dehydrogenase, propanol-preferring: OEOE_0527, OEOE_1330.
